Acetyl-CoA biosynthesis in Neisseria elongata subsp. glycolytica ATCC 29315

Class: Metabolic intermediate biosynthesis. Proteins placed by automatic annotation (unreviewed entries).

Sub-pathway: acetyl-CoA from acetate
Step 1 of 2: acetate kinase (EC 2.7.2.1). Genes: ackA (NELON_02645, D4DT72)
  acetate + ATP = acetyl phosphate + ADP [RHEA:11352]
